Organism: Limnohabitans parvus II-B4. Proteins placed by automatic annotation (unreviewed entries).

Sub-pathway: D-glyceraldehyde 3-phosphate and glycerone phosphate from D-glucose
Step 2 of 4: glucose-6-phosphate isomerase (EC 5.3.1.9). Genes: pgi (B9Z37_13120, A0A315E4E8)
  alpha-D-glucose 6-phosphate = beta-D-fructose 6-phosphate [RHEA:11816]
Step 4 of 4: fructose-bisphosphate aldolase (EC 4.1.2.13). Genes: B9Z37_07980 (A0A315EBH9)
  beta-D-fructose 1,6-bisphosphate = D-glyceraldehyde 3-phosphate + dihydroxyacetone phosphate [RHEA:14729]

Sub-pathway: D-glyceraldehyde 3-phosphate from glycerone phosphate
Step 1 of 1: triose-phosphate isomerase (EC 5.3.1.1). Genes: tpiA (B9Z37_10900, A0A315E8S9)
  D-glyceraldehyde 3-phosphate = dihydroxyacetone phosphate [RHEA:18585]

Sub-pathway: pyruvate from D-glyceraldehyde 3-phosphate
Step 2 of 5: phosphoglycerate kinase (EC 2.7.2.3). Genes: pgk (B9Z37_07965, A0A315E949)
  (2R)-3-phosphoglycerate + ATP = (2R)-3-phospho-glyceroyl phosphate + ADP [RHEA:14801]
Step 3 of 5: phosphoglycerate mutase (2,3-diphosphoglycerate-dependent) (EC 5.4.2.11); phosphoglycerate mutase (2,3-diphosphoglycerate-independent) (EC 5.4.2.12). Genes: gpmA (B9Z37_13965, A0A315E2X5)
  (2R)-2-phosphoglycerate = (2R)-3-phosphoglycerate [RHEA:15901]
Step 4 of 5: phosphopyruvate hydratase (EC 4.2.1.11). Genes: eno (B9Z37_11120, A0A315E5T7)
  (2R)-2-phosphoglycerate = phosphoenolpyruvate + H2O [RHEA:10164]
Step 5 of 5: pyruvate kinase (EC 2.7.1.40). Genes: B9Z37_07975 (A0A315EC52)
  pyruvate + ATP = phosphoenolpyruvate + ADP + H(+) [RHEA:18157]

Pathway: glycolysis (carbohydrate degradation) in Limnohabitans parvus II-B4.
